Pathway: Teichoic acid biosynthesis - Citrobacter youngae
KEGG pathway cyo00552
Organism: Citrobacter youngae (Prokaryotes > Bacteria > Enterobacteria > Citrobacter)
The steps and any description are KEGG's general ones. This genome's genes are matched to them by orthology.
Class: Metabolism > Glycan biosynthesis and metabolism

Reactions
- di-trans,poly-cis-Undecaprenyl diphosphate => di-trans,poly-cis-Undecaprenyl phosphate. di-trans,poly-cis-Undecaprenyl diphosphate + H2O <=> di-trans,poly-cis-Undecaprenyl phosphate + Orthophosphate (R05627, EC 3.6.1.27). Catalysed by undecaprenyl-diphosphatase: CD187_03595; undecaprenyl-diphosphatase: CD187_15745.
- UDP-N-acetyl-D-glucosamine + di-trans,poly-cis-Undecaprenyl phosphate => N-Acetyl-alpha-D-glucosaminyl-diphospho-ditrans,octacis-undecaprenol. UDP-N-acetyl-D-glucosamine + di-trans,poly-cis-Undecaprenyl phosphate <=> N-Acetyl-alpha-D-glucosaminyl-diphospho-ditrans,octacis-undecaprenol + UMP (R12859, EC 2.7.8.33). Catalysed by UDP-GlcNAc:undecaprenyl-phosphate/decaprenyl-phosphate GlcNAc-1-phosphate transferase: CD187_23810.
